One subsystem of EMBL GEMs Saccharomonospora azurea NA 128, a genome-scale metabolic model of Saccharomonospora azurea NA 128: 19 reactions and 16 genes.
The model file names no subsystems; reactions are grouped by the subsystem or pathway that their identifiers have in BiGG, VMH, KEGG or MetaCyc, so a group may be only a fragment of its pathway.

1. Homoserine O trans acetylase, EC 2.3.1.31
   Acetyl-CoA + L-Homoserine <-> CoA + O Acetyl L homoserine  (cytosol)
   Genes: WP_005444822.1

2. O acetylhomoserine  thiol  lyase, EC 2.5.1.49
   Hydrogen sulfide + O Acetyl L homoserine -> Acetate + H+ + L-Homocysteine  (cytosol)

3. Adenosylhomocysteinase, EC 3.3.1.1
   S-Adenosyl-L-homocysteine + H2O <-> Adenosine + L-Homocysteine  (cytosol)
   Genes: WP_005439977.1

4. Cystathionine beta synthase, EC 4.2.1.22
   L-Homocysteine + L-Serine -> L-Cystathionine + H2O  (cytosol)
   Genes: WP_005440947.1

5. Cystathionine g lyase, EC 4.4.1.1
   L-Cystathionine + H2O -> 2-Oxobutanoate + L-Cysteine + Ammonium  (cytosol)
   Genes: WP_005442647.1

6. O-succinylhomoserine lyase (L-cysteine), EC 2.5.1.48
   L-Cysteine + O-Succinyl-L-homoserine -> L-Cystathionine + H+ + Succinate  (cytosol)
   Genes: WP_005442647.1

7. Cystathionine b-lyase, EC 4.4.1.8
   L-Cystathionine + H2O -> L-Homocysteine + Ammonium + Pyruvate  (cytosol)
   Genes: WP_005437924.1 or WP_005442647.1 or WP_005444821.1

8. Homocysteine S-methyltransferase, EC 2.1.1.10
   S-Adenosyl-L-methionine + L-Homocysteine -> S-Adenosyl-L-homocysteine + H+ + L-Methionine  (cytosol)
   Genes: WP_005443025.1 or WP_082245307.1

9. Cytosine 5 methyltransferase, EC 2.1.1.37
   S-Adenosyl-L-methionine + Cytosine <-> S-Adenosyl-L-homocysteine + H+ + 5-Methylcytosine  (cytosol)

10. Methionine adenosyltransferase, EC 2.5.1.6
   ATP + H2O + L-Methionine -> S-Adenosyl-L-methionine + Phosphate + Diphosphate  (cytosol)
   Genes: WP_005439983.1

11. Methionine g lyase, EC 4.4.1.11
   H2O + L-Methionine -> 2-Oxobutanoate + Ammonium + Methanethiol  (cytosol)
   Genes: WP_005437924.1

12. Methionine oxidation (spontaneous)
   Hydrogen peroxide + L-Methionine -> H2O + L-Methionine Sulfoxide  (cytosol)
   Genes: none (spontaneous)

13. L-methionine-S-oxide reductase, EC 1.8.4.14
   L-Methionine Sulfoxide + Reduced thioredoxin -> H2O + L-Methionine + Oxidized thioredoxin  (cytosol)
   Genes: (WP_005437813.1 and WP_005442709.1) or (WP_005440305.1 and WP_005442709.1) or (WP_005442526.1 and WP_005442709.1)

14. Methionine oxidation 2 (spontaneous)
   Hydrogen peroxide + L-Methionine -> H2O + L-methionine-R-sulfoxide  (cytosol)
   Genes: none (spontaneous)

15. L-methionine-R-sulfoxide reductase, EC 1.8.4.14
   L-methionine-R-sulfoxide + Reduced thioredoxin -> H2O + L-Methionine + Oxidized thioredoxin  (cytosol)
   Genes: WP_005439377.1

16. Methionine synthase, EC 2.1.1.13
   5-Methyltetrahydrofolate + L-Homocysteine -> H+ + L-Methionine + 5,6,7,8-Tetrahydrofolate  (cytosol)
   Genes: WP_005439979.1 or WP_005441580.1

17. Homoserine O-succinyltransferase, EC 2.3.1.46
   L-Homoserine + Succinyl-CoA -> CoA + O-Succinyl-L-homoserine  (cytosol)

18. O-succinylhomoserine lyase (H2S), EC 2.5.1.48
   Hydrogen sulfide + O-Succinyl-L-homoserine -> H+ + L-Homocysteine + Succinate  (cytosol)
   Genes: WP_005442647.1

19. O succinylhomoserine lyase  elimination   reversible, EC 4.2.99.9
   H2O + O-Succinyl-L-homoserine -> 2-Oxobutanoate + H+ + Ammonium + Succinate  (cytosol)
   Genes: WP_005442647.1

Subsystem: Methionine Metabolism